Organism: Elaeis guineensis
Source: MapMan bin assignment (PLAZA 5.0)

Genes assigned to this bin (2):
- p5.00_sc00042_p0134
- p5.00_sc00010_p0149

MapMan bin: Solute transport > primary active transport > V-type ATPase complex > assembly factor (VMA21)
Identifier: 24.1.1.3
Parent bin: Solute transport > primary active transport > V-type ATPase complex
